L-cysteine biosynthesis in Rynchops niger

Class: Amino-acid biosynthesis. Proteins placed by automatic annotation (unreviewed entries).

Sub-pathway: L-cysteine from L-homocysteine and L-serine
Step 2 of 2: cystathionine gamma-lyase (EC 4.4.1.1); homocysteine desulfhydrase (EC 4.4.1.2). Genes: Cth (RYNNIG_R02518, A0A7L1KGS6)
  L,L-cystathionine + H2O = 2-oxobutanoate + L-cysteine + NH4(+) [RHEA:14005]
  L-cysteine + H2O = hydrogen sulfide + pyruvate + NH4(+) + H(+) [RHEA:24931]
  L-homocysteine + H2O = 2-oxobutanoate + hydrogen sulfide + NH4(+) + H(+) [RHEA:14501]
  L-homoserine = 2-oxobutanoate + NH4(+) [RHEA:24923]
  L-selenocystathionine + H2O = L-selenocysteine + 2-oxobutanoate + NH4(+) [RHEA:31151]
